Benzoate degradation - Companilactobacillus farciminis
KEGG pathway lfm00362
Organism: Companilactobacillus farciminis (Prokaryotes > Bacteria > Bacilli > Companilactobacillus)
Derived from the reference map by orthology, which does not show that the pathway is active here.
Class: Metabolism > Xenobiotics biodegradation and metabolism

[Reactions]
2-Hydroxymuconate <=> gamma-Oxalocrotonate (R03966, EC 5.3.2.6). Catalysed by 4-oxalocrotonate tautomerase: LF20184_06540.
2-Carboxy-2,5-dihydro-5-oxofuran-2-acetate <=> 2-Oxo-2,3-dihydrofuran-5-acetate. 2-Carboxy-2,5-dihydro-5-oxofuran-2-acetate <=> 2-Oxo-2,3-dihydrofuran-5-acetate + CO2 (R03470, EC 4.1.1.44). Catalysed by 4-carboxymuconolactone decarboxylase: LF20184_01925, LF20184_01935.
Acetoacetyl-CoA => Acetyl-CoA. 2 Acetyl-CoA <=> CoA + Acetoacetyl-CoA (R00238, EC 2.3.1.9). Catalysed by acetyl-CoA C-acetyltransferase: LF20184_03140.

[Compounds on the reference map, across all species]
Pyruvate; Acetyl-CoA; Oxaloacetate; Acetaldehyde; Catechol; Succinyl-CoA; Phenol; 4-Hydroxybenzoate; Benzoate; 2,3-Dihydroxybenzoate; 3,4-Dihydroxybenzoate; Acetoacetyl-CoA; Benzoyl-CoA; Glutaryl-CoA; Hydroquinone; 3-Hydroxybenzoate; 2-Hydroxy-2,4-pentadienoate; 2,5-Dihydroxybenzoate; 2-Hydroxymuconate semialdehyde; 3-Oxoadipate; Crotonoyl-CoA; Pimeloyl-CoA; (S)-3-Hydroxybutanoyl-CoA; 3-Carboxy-cis,cis-muconate; 2-Carboxy-2,5-dihydro-5-oxofuran-2-acetate; Benzene; Resorcinol; 2-Maleylacetate; 3-Oxoadipyl-CoA; Glutaconyl-1-CoA; cis,cis-Muconate; 2-Hydroxymuconate; 4-Methoxybenzoate; Benzene-1,2,4-triol; 4-Hydroxybenzoyl-CoA; gamma-Oxalocrotonate; 2-Oxo-2,3-dihydrofuran-5-acetate; 4-Hydroxy-2-oxopentanoate; 2-Pyrone-4,6-dicarboxylate; 3-Hydroxy-cis,cis-muconate; 4-Oxocyclohexanecarboxylate; cis-1,2-Dihydrobenzene-1,2-diol; 4-Carboxy-4-hydroxy-2-oxoadipate; (1E,3E)-4-Hydroxybuta-1,3-diene-1,2,4-tricarboxylate; trans-4-Hydroxycyclohexanecarboxylate; (1E)-4-Oxobut-1-ene-1,2,4-tricarboxylate; 3-Carboxy-2-hydroxymuconate semialdehyde; 4-Carboxy-2-hydroxymuconate semialdehyde; 3-Carboxy-2,5-dihydro-5-oxofuran-2-acetate; 2-Hydroxy-2-hydropyrone-4,6-dicarboxylate; Parapyruvate; 4-Methylene-2-oxoglutarate; (1R,6S)-1,6-Dihydroxycyclohexa-2,4-diene-1-carboxylate; Cyclohexa-1,5-diene-1-carbonyl-CoA; 2-Aminobenzenesulfonate; 3-Sulfocatechol; 3-Hydroxypimeloyl-CoA; 3-Oxopimeloyl-CoA; 6-Carboxyhex-2-enoyl-CoA; 6-Hydroxycyclohex-1-ene-1-carbonyl-CoA; Cyclohexa-2,5-diene-1-carbonyl-CoA; Cyclohexa-1,4-diene-1-carbonyl-CoA; Cyclohex-1-ene-1-carbonyl-CoA; 2-Hydroxycyclohexane-1-carbonyl-CoA; 2-Oxocyclohexane-1-carbonyl-CoA; 6-Oxocyclohex-1-ene-1-carbonyl-CoA; Cyclohexane-1-carboxylate; Cyclohexane-1-carbonyl-CoA; 5-Carboxy-2-pentenoyl-CoA; (S)-5-Oxo-2,5-dihydrofuran-2-acetate; 3,4-Didehydroadipyl-CoA; 3,4-Didehydroadipyl-CoA semialdehyde; 2,3-Epoxy-2,3-dihydrobenzoyl-CoA; 2,6-Dihydroxybenzoate; cis-4-Hydroxycyclohexane-1-carboxylate; 4-Oxocyclohex-2-ene-1-carboxylate; 4-Oxocyclohex-2,5-dienecarboxylate

[Related pathways]
Glycolysis / Gluconeogenesis; Citrate cycle (TCA cycle); Tyrosine metabolism; Phenylalanine metabolism; Aminobenzoate degradation; Folate biosynthesis
